One subsystem of EMBL GEMs Streptomyces purpureus KA281, a genome-scale metabolic model of Streptomyces purpureus KA281: 91 reactions and 23 genes.
The model file names no subsystems; reactions are grouped by the subsystem or pathway that their identifiers have in BiGG, VMH, KEGG or MetaCyc, so a group may be only a fragment of its pathway.

1. 2-acyl-glycerophospho-ethanolamine acyltransferase (n-C14:0)
   2-Acyl-sn-glycero-3-phosphoethanolamine (n-C14:0) + ATP + Tetradecanoate (n-C14:0) → AMP + Phosphatidylethanolamine (ditetradecanoyl, n-C14:0) + Diphosphate  (cytosol)
   Genes: WP_019890522.1 or WP_019890884.1

2. 2-acyl-glycerophospho-glycerol acyltransferase (n-C14:0)
   2-Acyl-sn-glycero-3-phosphoglycerol (n-C14:0) + ATP + Tetradecanoate (n-C14:0) → AMP + Phosphatidylglycerol (ditetradecanoyl, n-C14:0) + Diphosphate  (cytosol)
   Genes: WP_019890522.1 or WP_019890884.1

3. Diacylglycerol kinase (n-C12:0)
   1,2-Diacyl-sn-glycerol (didodecanoyl, n-C12:0) + ATP → ADP + H+ + 1,2-didodecanoyl-sn-glycerol 3-phosphate  (cytosol)
   Genes: WP_028797962.1

4. CDP-diacylglycerol synthetase (n-C12:0), EC 2.7.7.41
   CTP + H+ + 1,2-didodecanoyl-sn-glycerol 3-phosphate → CDP-1,2-didodecanoylglycerol + Diphosphate  (cytosol)
   Genes: WP_028798017.1

5. Phosphatidylglycerol synthase (n-C12:0), EC 2.7.8.5
   CDP-1,2-didodecanoylglycerol + Glycerol 3-phosphate → CMP + H+ + Phosphatidylglycerophosphate (didodecanoyl, n-C12:0)  (cytosol)

6. Diacylglycerol kinase (n-C14:0)
   1,2-Diacyl-sn-glycerol (ditetradecanoyl, n-C14:0) + ATP → ADP + H+ + 1,2-ditetradecanoyl-sn-glycerol 3-phosphate  (cytosol)
   Genes: WP_028797962.1

7. CDP-diacylglycerol synthetase (n-C14:0), EC 2.7.7.41
   CTP + H+ + 1,2-ditetradecanoyl-sn-glycerol 3-phosphate → CDP-1,2-ditetradecanoylglycerol + Diphosphate  (cytosol)

8. Phosphatidylglycerol synthase (n-C14:0)
   CDP-1,2-ditetradecanoylglycerol + Glycerol 3-phosphate → CMP + H+ + Phosphatidylglycerophosphate (ditetradecanoyl, n-C14:0)  (cytosol)

9. Diacylglycerol kinase (n-C14:1)
   1,2-Diacyl-sn-glycerol (ditetradec-7-enoyl, n-C14:1) + ATP → ADP + H+ + 1,2-ditetradec-7-enoyl-sn-glycerol 3-phosphate  (cytosol)
   Genes: WP_028797962.1

10. CDP-diacylglycerol synthetase (n-C14:1), EC 2.7.7.41
   CTP + H+ + 1,2-ditetradec-7-enoyl-sn-glycerol 3-phosphate → CDP-1,2-ditetradec-7-enoylglycerol + Diphosphate  (cytosol)

11. Phosphatidylglycerol synthase (n-C14:1)
   CDP-1,2-ditetradec-7-enoylglycerol + Glycerol 3-phosphate → CMP + H+ + Phosphatidylglycerophosphate (ditetradec-7-enoyl, n-C14:1)  (cytosol)

12. Diacylglycerol kinase (n-C16:1)
   1,2-Diacyl-sn-glycerol (dihexadec-9-enoyl, n-C16:1) + ATP → ADP + H+ + 1,2-dihexadec-9-enoyl-sn-glycerol 3-phosphate  (cytosol)
   Genes: WP_028797962.1

13. CDP-diacylglycerol synthetase (n-C16:1), EC 2.7.7.41
   CTP + H+ + 1,2-dihexadec-9-enoyl-sn-glycerol 3-phosphate → CDP-1,2-dihexadec-9-enoylglycerol + Diphosphate  (cytosol)
   Genes: WP_028798017.1

14. Phosphatidylglycerol synthase (n-C16:1), EC 2.7.8.5
   CDP-1,2-dihexadec-9-enoylglycerol + Glycerol 3-phosphate → CMP + H+ + Phosphatidylglycerophosphate (dihexadec-9-enoyl, n-C16:1)  (cytosol)

15. Diacylglycerol kinase (n-C18:1)
   1,2-Diacyl-sn-glycerol (dioctadec-11-enoyl, n-C18:1) + ATP → ADP + H+ + 1,2-dioctadec-11-enoyl-sn-glycerol 3-phosphate  (cytosol)
   Genes: WP_028797962.1

16. CDP-diacylglycerol synthetase (n-C18:1), EC 2.7.7.41
   CTP + H+ + 1,2-dioctadec-11-enoyl-sn-glycerol 3-phosphate → CDP-1,2-dioctadec-11-enoylglycerol + Diphosphate  (cytosol)
   Genes: WP_028798017.1

17. Phosphatidylglycerol synthase (n-C18:1), EC 2.7.8.5
   CDP-1,2-dioctadec-11-enoylglycerol + Glycerol 3-phosphate → CMP + H+ + Phosphatidylglycerophosphate (dioctadec-11-enoyl, n-C18:1)  (cytosol)

18. Lysophospholipase L2 (2-acylglycerophosphoethanolamine, n-C16:0), EC 3.1.1.5
   2-Acyl-sn-glycero-3-phosphoethanolamine (n-C16:0) + H2O → Sn-Glycero-3-phosphoethanolamine + H+ + Hexadecanoate (n-C16:0)  (cytosol)
   Genes: WP_019885581.1

19. Glycerophosphodiester phosphodiesterase (Glycerophosphoethanolamine), EC 3.1.4.46
   Sn-Glycero-3-phosphoethanolamine + H2O → Ethanolamine + Glycerol 3-phosphate + H+  (cytosol)
   Genes: WP_019884758.1 or WP_019884911.1 or WP_019885366.1 or WP_019885797.1 or WP_019887765.1 or WP_019889821.1

20. Glycerol-3-phosphate acyltransferase (C12:0), EC 2.3.1.15
   Dodecanoyl-ACP (n-C12:0ACP) + Glycerol 3-phosphate → 1-dodecanoyl-sn-glycerol 3-phosphate + Acyl carrier protein  (cytosol)

21. 1-tetradecanoyl-sn-glycerol 3-phosphate O-acyltransferase (n-C12:0), EC 2.3.1.51
   1-dodecanoyl-sn-glycerol 3-phosphate + Dodecanoyl-ACP (n-C12:0ACP) → Acyl carrier protein + 1,2-didodecanoyl-sn-glycerol 3-phosphate  (cytosol)
   Genes: WP_078513417.1

22. Glycerol-3-phosphate acyltransferase (C14:0), EC 2.3.1.15
   Glycerol 3-phosphate + Myristoyl-ACP (n-C14:0ACP) → 1-tetradecanoyl-sn-glycerol 3-phosphate + Acyl carrier protein  (cytosol)

23. 1-tetradecanoyl-sn-glycerol 3-phosphate O-acyltransferase (n-C14:0), EC 2.3.1.51
   1-tetradecanoyl-sn-glycerol 3-phosphate + Myristoyl-ACP (n-C14:0ACP) → Acyl carrier protein + 1,2-ditetradecanoyl-sn-glycerol 3-phosphate  (cytosol)
   Genes: WP_078513417.1

24. Glycerol-3-phosphate acyltransferase (C14:1), EC 2.3.1.15
   Glycerol 3-phosphate + Cis-tetradec-7-enoyl-[acyl-carrier protein] (n-C14:1) → 1-tetradec-7-enoyl-sn-glycerol 3-phosphate + Acyl carrier protein  (cytosol)

25. 1-tetradec-7-enoyl-sn-glycerol 3-phosphate O-acyltransferase (n-C14:1), EC 2.3.1.51
   1-tetradec-7-enoyl-sn-glycerol 3-phosphate + Cis-tetradec-7-enoyl-[acyl-carrier protein] (n-C14:1) → Acyl carrier protein + 1,2-ditetradec-7-enoyl-sn-glycerol 3-phosphate  (cytosol)
   Genes: WP_078513417.1

26. Glycerol-3-phosphate acyltransferase (C16:0), EC 2.3.1.15
   Glycerol 3-phosphate + Palmitoyl-ACP (n-C16:0ACP) → 1-hexadecanoyl-sn-glycerol 3-phosphate + Acyl carrier protein  (cytosol)

27. 1-hexadecanoyl-sn-glycerol 3-phosphate O-acyltransferase (n-C16:0), EC 2.3.1.51
   1-hexadecanoyl-sn-glycerol 3-phosphate + Palmitoyl-ACP (n-C16:0ACP) → Acyl carrier protein + 1,2-dihexadecanoyl-sn-glycerol 3-phosphate  (cytosol)
   Genes: WP_019884470.1 or WP_078513417.1 or WP_078513507.1

28. CDP-diacylglycerol synthetase (n-C16:0), EC 2.7.7.41
   CTP + H+ + 1,2-dihexadecanoyl-sn-glycerol 3-phosphate → CDP-1,2-dihexadecanoylglycerol + Diphosphate  (cytosol)
   Genes: WP_028798017.1 or WP_028798039.1

29. CDPPT160
   CDP-1,2-dihexadecanoylglycerol + Myo-Inositol → CMP + H+ + Phosphatidyl 1D myo inositol  (cytosol)
   Genes: WP_019884868.1

30. Phosphatidylglycerol synthase (n-C16:0), EC 2.7.8.5
   CDP-1,2-dihexadecanoylglycerol + Glycerol 3-phosphate → CMP + H+ + Phosphatidylglycerophosphate (dihexadecanoyl, n-C16:0)  (cytosol)
   Genes: WP_019884693.1 or WP_019889907.1

31. Phosphatidylserine syntase (n-C16:0), EC 2.7.8.8
   CDP-1,2-dihexadecanoylglycerol + L-Serine → CMP + H+ + Phosphatidylserine (dihexadecanoyl, n-C16:0)  (cytosol)

32. Phosphatidylserine decarboxylase (n-C16:0), EC 4.1.1.65
   H+ + Phosphatidylserine (dihexadecanoyl, n-C16:0) → CO2 + Phosphatidylethanolamine (dihexadecanoyl, n-C16:0)  (cytosol)

33. Phosphatidate phosphatase (n-C16:0), EC 3.1.3.4
   H2O + 1,2-dihexadecanoyl-sn-glycerol 3-phosphate → 1,2-Diacyl-sn-glycerol (dihexadecanoyl, n-C16:0) + Phosphate  (cytosol)
   Genes: WP_019891170.1

34. Diacylglycerol kinase (n-C16:0), EC 2.7.1.107
   1,2-Diacyl-sn-glycerol (dihexadecanoyl, n-C16:0) + ATP → ADP + H+ + 1,2-dihexadecanoyl-sn-glycerol 3-phosphate  (cytosol)
   Genes: WP_019889640.1 or WP_028797962.1

35. Glycerol-3-phosphate acyltransferase (C16:1), EC 2.3.1.15
   Glycerol 3-phosphate + Cis-hexadec-9-enoyl-[acyl-carrier protein] (n-C16:1) → 1-hexadec-9-enoyl-sn-glycerol 3-phosphate + Acyl carrier protein  (cytosol)

36. 1-hexadec-7-enoyl-sn-glycerol 3-phosphate O-acyltransferase (n-C16:1), EC 2.3.1.51
   1-hexadec-9-enoyl-sn-glycerol 3-phosphate + Cis-hexadec-9-enoyl-[acyl-carrier protein] (n-C16:1) → Acyl carrier protein + 1,2-dihexadec-9-enoyl-sn-glycerol 3-phosphate  (cytosol)
   Genes: WP_078513417.1 or WP_078513507.1

37. Glycerol-3-phosphate acyltransferase (C18:0), EC 2.3.1.15
   Glycerol 3-phosphate + Octadecanoyl-ACP (n-C18:0ACP) → 1-octadecanoyl-sn-glycerol 3-phosphate + Acyl carrier protein  (cytosol)

38. 1-octadecanoyl-sn-glycerol 3-phosphate O-acyltransferase (n-C18:0), EC 2.3.1.51
   1-octadecanoyl-sn-glycerol 3-phosphate + Octadecanoyl-ACP (n-C18:0ACP) → Acyl carrier protein + 1,2-dioctadecanoyl-sn-glycerol 3-phosphate  (cytosol)
   Genes: WP_078513417.1 or WP_078513507.1

39. CDP-diacylglycerol synthetase (n-C18:0), EC 2.7.7.41
   CTP + H+ + 1,2-dioctadecanoyl-sn-glycerol 3-phosphate → CDP-1,2-dioctadecanoylglycerol + Diphosphate  (cytosol)
   Genes: WP_028798017.1

40. Phosphatidylserine syntase (n-C18:0), EC 2.7.8.8
   CDP-1,2-dioctadecanoylglycerol + L-Serine → CMP + H+ + Phosphatidylserine (dioctadecanoyl, n-C18:0)  (cytosol)

41. Phosphatidylserine decarboxylase (n-C18:0), EC 4.1.1.65
   H+ + Phosphatidylserine (dioctadecanoyl, n-C18:0) → CO2 + Phosphatidylethanolamine (dioctadecanoyl, n-C18:0)  (cytosol)

42. Glycerol-3-phosphate acyltransferase (C18:1), EC 2.3.1.15
   Glycerol 3-phosphate + Cis-octadec-11-enoyl-[acyl-carrier protein] (n-C18:1) → 1-octadec-11-enoyl-sn-glycerol 3-phosphate + Acyl carrier protein  (cytosol)

43. 1-octadec-7-enoyl-sn-glycerol 3-phosphate O-acyltransferase (n-C18:1), EC 2.3.1.51
   1-octadec-11-enoyl-sn-glycerol 3-phosphate + Cis-octadec-11-enoyl-[acyl-carrier protein] (n-C18:1) → Acyl carrier protein + 1,2-dioctadec-11-enoyl-sn-glycerol 3-phosphate  (cytosol)
   Genes: WP_078513417.1 or WP_078513507.1

44. Glycerol-3-phosphate dehydrogenase (NAD), EC 1.1.1.94
   Glycerol 3-phosphate + NAD+ ⇌ Dihydroxyacetone phosphate + H+ + NADH  (cytosol)
   Genes: WP_019884096.1 or WP_019889746.1 or WP_028797858.1

45. 2-acyl-glycerophospho-ethanolamine acyltransferase (n-C16:0), EC 2.3.1.40
   2-Acyl-sn-glycero-3-phosphoethanolamine (n-C16:0) + ATP + Hexadecanoate (n-C16:0) → AMP + Phosphatidylethanolamine (dihexadecanoyl, n-C16:0) + Diphosphate  (cytosol)
   Genes: WP_019890522.1 or WP_019890884.1

46. 2-acyl-glycerophospho-glycerol acyltransferase (n-C16:0)
   2-Acyl-sn-glycero-3-phosphoglycerol (n-C16:0) + ATP + Hexadecanoate (n-C16:0) → AMP + Phosphatidylglycerol (dihexadecanoyl, n-C16:0) + Diphosphate  (cytosol)
   Genes: WP_019890522.1 or WP_019890884.1

47. Lysophospholipase L2 (2-acylglycerophosphoethanolamine, n-C18:0), EC 3.1.1.5
   2-Acyl-sn-glycero-3-phosphoethanolamine (n-C18:0) + H2O → Sn-Glycero-3-phosphoethanolamine + H+ + Octadecanoate (n-C18:0)  (cytosol)
   Genes: WP_019885581.1

48. 2-acyl-glycerophospho-ethanolamine acyltransferase (n-C18:0), EC 2.3.1.40
   2-Acyl-sn-glycero-3-phosphoethanolamine (n-C18:0) + ATP + Octadecanoate (n-C18:0) → AMP + Phosphatidylethanolamine (dioctadecanoyl, n-C18:0) + Diphosphate  (cytosol)
   Genes: WP_019890522.1 or WP_019890884.1

49. 2-acyl-glycerophospho-glycerol acyltransferase (n-C18:0)
   2-Acyl-sn-glycero-3-phosphoglycerol (n-C18:0) + ATP + Octadecanoate (n-C18:0) → AMP + Phosphatidylglycerol (dioctadecanoyl, n-C18:0) + Diphosphate  (cytosol)
   Genes: WP_019890522.1 or WP_019890884.1

50. Lysophospholipase L2 (2-acylglycerophosphoglycerol, n-C12:0)
   2-Acyl-sn-glycero-3-phosphoglycerol (n-C12:0) + H2O → Dodecanoate (n-C12:0) + Glycerophosphoglycerol + H+  (cytosol)

51. 2-acyl-glycerophospho-ethanolamine acyltransferase (n-C12:0)
   2-Acyl-sn-glycero-3-phosphoethanolamine (n-C12:0) + ATP + Dodecanoate (n-C12:0) → AMP + Phosphatidylethanolamine (didodecanoyl, n-C12:0) + Diphosphate  (cytosol)
   Genes: WP_019890522.1 or WP_019890884.1

52. 2-acyl-glycerophospho-glycerol acyltransferase (n-C12:0)
   2-Acyl-sn-glycero-3-phosphoglycerol (n-C12:0) + ATP + Dodecanoate (n-C12:0) → AMP + Phosphatidylglycerol (didodecanoyl, n-C12:0) + Diphosphate  (cytosol)
   Genes: WP_019890522.1 or WP_019890884.1

53. Glycerophosphodiester phosphodiesterase (Glycerophosphoglycerol), EC 3.1.4.46
   Glycerophosphoglycerol + H2O → Glycerol + Glycerol 3-phosphate + H+  (cytosol)
   Genes: WP_019885366.1 or WP_019885797.1 or WP_019889821.1

54. Lysophospholipase L2 (2-acylglycerophosphoglycerol, n-C14:1)
   2-Acyl-sn-glycero-3-phosphoglycerol (n-C14:1) + H2O → Glycerophosphoglycerol + H+ + Tetradecenoate (n-C14:1)  (cytosol)

55. 2-acyl-glycerophospho-ethanolamine acyltransferase (n-C14:1)
   2-Acyl-sn-glycero-3-phosphoethanolamine (n-C14:1) + ATP + Tetradecenoate (n-C14:1) → AMP + Phosphatidylethanolamine (ditetradec-7-enoyl, n-C14:1) + Diphosphate  (cytosol)
   Genes: WP_019890522.1 or WP_019890884.1

56. 2-acyl-glycerophospho-glycerol acyltransferase (n-C14:1)
   2-Acyl-sn-glycero-3-phosphoglycerol (n-C14:1) + ATP + Tetradecenoate (n-C14:1) → AMP + Phosphatidylglycerol (ditetradec-7-enoyl, n-C14:1) + Diphosphate  (cytosol)
   Genes: WP_019890522.1 or WP_019890884.1

57. Lysophospholipase L2 (2-acylglycerophosphoglycerol, n-C16:0)
   2-Acyl-sn-glycero-3-phosphoglycerol (n-C16:0) + H2O → Glycerophosphoglycerol + H+ + Hexadecanoate (n-C16:0)  (cytosol)

58. Lysophospholipase L2 (2-acylglycerophosphoglycerol, n-C16:1)
   2-Acyl-sn-glycero-3-phosphoglycerol (n-C16:1) + H2O → Glycerophosphoglycerol + H+ + Hexadecenoate (n-C16:1)  (cytosol)

59. 2-acyl-glycerophospho-ethanolamine acyltransferase (n-C16:1)
   2-Acyl-sn-glycero-3-phosphoethanolamine (n-C16:1) + ATP + Hexadecenoate (n-C16:1) → AMP + Phosphatidylethanolamine (dihexadec-9enoyl, n-C16:1) + Diphosphate  (cytosol)
   Genes: WP_019890522.1 or WP_019890884.1

60. 2-acyl-glycerophospho-glycerol acyltransferase (n-C16:1)
   2-Acyl-sn-glycero-3-phosphoglycerol (n-C16:1) + ATP + Hexadecenoate (n-C16:1) → AMP + Phosphatidylglycerol (dihexadec-9-enoyl, n-C16:1) + Diphosphate  (cytosol)
   Genes: WP_019890522.1 or WP_019890884.1

61. Lysophospholipase L2 (2-acylglycerophosphoglycerol, n-C18:1)
   2-Acyl-sn-glycero-3-phosphoglycerol (n-C18:1) + H2O → Glycerophosphoglycerol + H+ + Octadecenoate (n-C18:1)  (cytosol)

62. 2-acyl-glycerophospho-ethanolamine acyltransferase (n-C18:1)
   2-Acyl-sn-glycero-3-phosphoethanolamine (n-C18:1) + ATP + Octadecenoate (n-C18:1) → AMP + Phosphatidylethanolamine (dioctadec-11-enoyl, n-C18:1) + Diphosphate  (cytosol)
   Genes: WP_019890522.1 or WP_019890884.1

63. 2-acyl-glycerophospho-glycerol acyltransferase (n-C18:1)
   2-Acyl-sn-glycero-3-phosphoglycerol (n-C18:1) + ATP + Octadecenoate (n-C18:1) → AMP + Phosphatidylglycerol (dioctadec-11-enoyl, n-C18:1) + Diphosphate  (cytosol)
   Genes: WP_019890522.1 or WP_019890884.1

64. Phosphatidate phosphatase (periplasmic, n-C12:0)
   H2O + 1,2-didodecanoyl-sn-glycerol 3-phosphate → 1,2-Diacyl-sn-glycerol (didodecanoyl, n-C12:0) + Phosphate  (periplasm)

65. Phosphatidate phosphatase (periplasmic, n-C14:0)
   H2O + 1,2-ditetradecanoyl-sn-glycerol 3-phosphate → 1,2-Diacyl-sn-glycerol (ditetradecanoyl, n-C14:0) + Phosphate  (periplasm)

66. Phosphatidate phosphatase (periplasmic, n-C14:1)
   H2O + 1,2-ditetradec-7-enoyl-sn-glycerol 3-phosphate → 1,2-Diacyl-sn-glycerol (ditetradec-7-enoyl, n-C14:1) + Phosphate  (periplasm)

67. Phosphatidate phosphatase (periplasmic, n-C16:1)
   H2O + 1,2-dihexadec-9-enoyl-sn-glycerol 3-phosphate → 1,2-Diacyl-sn-glycerol (dihexadec-9-enoyl, n-C16:1) + Phosphate  (periplasm)

68. Phosphatidate phosphatase (periplasmic, n-C18:1)
   H2O + 1,2-dioctadec-11-enoyl-sn-glycerol 3-phosphate → 1,2-Diacyl-sn-glycerol (dioctadec-11-enoyl, n-C18:1) + Phosphate  (periplasm)

69. Phosphatidylglycerol phosphate phosphatase (periplasm, n-C14:0), EC 3.1.3.27
   H2O + Phosphatidylglycerophosphate (didodecanoyl, n-C12:0) → Phosphatidylglycerol (didodecanoyl, n-C12:0) + Phosphate  (periplasm)

70. Phospholipase A1 (phosphatidylglycerol, n-C12:0) (periplasm)
   H2O + Phosphatidylglycerol (didodecanoyl, n-C12:0) → 2-Acyl-sn-glycero-3-phosphoglycerol (n-C12:0) + Dodecanoate (n-C12:0) + H+  (periplasm)

71. Phosphatidylglycerol phosphate phosphatase (periplasm, n-C14:0)
   H2O + Phosphatidylglycerophosphate (ditetradecanoyl, n-C14:0) → Phosphatidylglycerol (ditetradecanoyl, n-C14:0) + Phosphate  (periplasm)

72. Phospholipase A1 (phosphatidylglycerol, n-C14:0) (periplasm)
   H2O + Phosphatidylglycerol (ditetradecanoyl, n-C14:0) → 2-Acyl-sn-glycero-3-phosphoglycerol (n-C14:0) + H+ + Tetradecanoate (n-C14:0)  (periplasm)

73. Phospholipase A2 (phosphatidylglycerol, n-C14:0) (periplasm)
   H2O + Phosphatidylglycerol (ditetradecanoyl, n-C14:0) → 1-Acyl-sn-glycero-3-phosphoglycerol (n-C14:0) + H+ + Tetradecanoate (n-C14:0)  (periplasm)

74. Lysophospholipase L1 (2-acylglycerophosphoglycerol, n-C14:0) (periplasm)
   1-Acyl-sn-glycero-3-phosphoglycerol (n-C14:0) + H2O → Glycerophosphoglycerol + H+ + Tetradecanoate (n-C14:0)  (periplasm)

75. Phosphatidylglycerol phosphate phosphatase (periplasm, n-C14:1)
   H2O + Phosphatidylglycerophosphate (ditetradec-7-enoyl, n-C14:1) → Phosphatidylglycerol (ditetradec-7-enoyl, n-C14:1) + Phosphate  (periplasm)

76. Phospholipase A1 (phosphatidylglycerol, n-C14:1) (periplasm)
   H2O + Phosphatidylglycerol (ditetradec-7-enoyl, n-C14:1) → 2-Acyl-sn-glycero-3-phosphoglycerol (n-C14:1) + H+ + Tetradecenoate (n-C14:1)  (periplasm)

77. Phosphatidylglycerol phosphate phosphatase (periplasm, n-C16:0), EC 3.1.3.27
   H2O + Phosphatidylglycerophosphate (dihexadecanoyl, n-C16:0) → Phosphatidylglycerol (dihexadecanoyl, n-C16:0) + Phosphate  (periplasm)

78. Phospholipase A1 (phosphatidylglycerol, n-C16:0) (periplasm)
   H2O + Phosphatidylglycerol (dihexadecanoyl, n-C16:0) → 2-Acyl-sn-glycero-3-phosphoglycerol (n-C16:0) + H+ + Hexadecanoate (n-C16:0)  (periplasm)

79. Phosphatidylglycerol phosphate phosphatase (periplasm, n-C16:1), EC 3.1.3.27
   H2O + Phosphatidylglycerophosphate (dihexadec-9-enoyl, n-C16:1) → Phosphatidylglycerol (dihexadec-9-enoyl, n-C16:1) + Phosphate  (periplasm)

80. Phospholipase A1 (phosphatidylglycerol, n-C16:1) (periplasm)
   H2O + Phosphatidylglycerol (dihexadec-9-enoyl, n-C16:1) → 2-Acyl-sn-glycero-3-phosphoglycerol (n-C16:1) + H+ + Hexadecenoate (n-C16:1)  (periplasm)

81. Phosphatidylglycerol phosphate phosphatase (periplasm, n-C18:1), EC 3.1.3.27
   H2O + Phosphatidylglycerophosphate (dioctadec-11-enoyl, n-C18:1) → Phosphatidylglycerol (dioctadec-11-enoyl, n-C18:1) + Phosphate  (periplasm)

82. Phospholipase A1 (phosphatidylglycerol, n-C18:1) (periplasm)
   H2O + Phosphatidylglycerol (dioctadec-11-enoyl, n-C18:1) → 2-Acyl-sn-glycero-3-phosphoglycerol (n-C18:1) + H+ + Octadecenoate (n-C18:1)  (periplasm)

83. Phospholipase A1 (phosphatidylethanolamine, n-C12:0) (periplasm)
   H2O + Phosphatidylethanolamine (didodecanoyl, n-C12:0) → 2-Acyl-sn-glycero-3-phosphoethanolamine (n-C12:0) + Dodecanoate (n-C12:0) + H+  (periplasm)

84. Phospholipase A1 (phosphatidylethanolamine, n-C14:0) (periplasm)
   H2O + Phosphatidylethanolamine (ditetradecanoyl, n-C14:0) → 2-Acyl-sn-glycero-3-phosphoethanolamine (n-C14:0) + H+ + Tetradecanoate (n-C14:0)  (periplasm)

85. Phospholipase A1 (phosphatidylethanolamine, n-C14:1) (periplasm)
   H2O + Phosphatidylethanolamine (ditetradec-7-enoyl, n-C14:1) → 2-Acyl-sn-glycero-3-phosphoethanolamine (n-C14:1) + H+ + Tetradecenoate (n-C14:1)  (periplasm)

86. Phospholipase A1 (phosphatidylethanolamine, n-C16:0) (periplasm), EC 3.1.1.32
   H2O + Phosphatidylethanolamine (dihexadecanoyl, n-C16:0) → 2-Acyl-sn-glycero-3-phosphoethanolamine (n-C16:0) + H+ + Hexadecanoate (n-C16:0)  (periplasm)

87. Phospholipase A1 (phosphatidylethanolamine, n-C16:1) (periplasm)
   H2O + Phosphatidylethanolamine (dihexadec-9enoyl, n-C16:1) → 2-Acyl-sn-glycero-3-phosphoethanolamine (n-C16:1) + H+ + Hexadecenoate (n-C16:1)  (periplasm)

88. Phospholipase A1 (phosphatidylethanolamine, n-C18:0) (periplasm), EC 3.1.1.32
   H2O + Phosphatidylethanolamine (dioctadecanoyl, n-C18:0) → 2-Acyl-sn-glycero-3-phosphoethanolamine (n-C18:0) + H+ + Octadecanoate (n-C18:0)  (periplasm)

89. Phospholipase A1 (phosphatidylethanolamine, n-C18:1) (periplasm)
   H2O + Phosphatidylethanolamine (dioctadec-11-enoyl, n-C18:1) → 2-Acyl-sn-glycero-3-phosphoethanolamine (n-C18:1) + H+ + Octadecenoate (n-C18:1)  (periplasm)

90. Phospholipase A1 (phosphatidylglycerol, n-C18:0) (periplasm)
   H2O + Phosphatidylglycerol (dioctadecanoyl, n-C18:0) → 2-Acyl-sn-glycero-3-phosphoglycerol (n-C18:0) + H+ + Octadecanoate (n-C18:0)  (periplasm)

91. Sulfite reductase
   5 H+ + 3 NADH + Sulfite → 3 H2O + Hydrogen sulfide + 3 NAD+  (cytosol)

Subsystem: Glycerophospholipid metabolism